AGORA2 Chlorobium phaeobacteroides BS1: Purine synthesis
Organism: Chlorobium phaeobacteroides BS1
12 reactions and 12 genes.

reaction | equation | compartment | EC | gene rule | PMID
adenylsuccinate lyase | N6-(1,2-Dicarboxyethyl)-AMP <=> AMP + Fumarate | cytosol | 4.3.2.2 | CPHAMN1_RS07545 | -
adenylosuccinate lyase | (S)-2-[5-Amino-1-(5-phospho-D-ribosyl)imidazole-4-carboxamido]succinate <=> 5-Amino-1-(5-Phospho-D-ribosyl)imidazole-4-carboxamide + Fumarate | cytosol | 4.3.2.2 | CPHAMN1_RS07545 | -
Phosphoribosylaminoimidazolecarboxamide Formyltransferase | 10-Formyltetrahydrofolate + 5-Amino-1-(5-Phospho-D-ribosyl)imidazole-4-carboxamide <=> 5-Formamido-1-(5-phospho-D-ribosyl)imidazole-4-carboxamide + 5,6,7,8-Tetrahydrofolate | cytosol | 2.1.2.3 | CPHAMN1_RS09370 and CPHAMN1_RS09370 | -
IMP Cyclohydrolase | H2O + IMP <=> 5-Formamido-1-(5-phospho-D-ribosyl)imidazole-4-carboxamide | cytosol | 2.1.2.3, 3.5.4.10 | CPHAMN1_RS09370 and CPHAMN1_RS09370 | -
Glutamine Phosphoribosyldiphosphate Amidotransferase | L-glutamine + H2O + 5-Phospho-alpha-D-ribose 1-diphosphate => L-glutamate + Diphosphate + 5-Phospho-beta-D-ribosylamine | cytosol | 2.4.2.14 | CPHAMN1_RS09410 | -
phosphoribosylglycinamide synthetase | ATP + Glycine + 5-Phospho-beta-D-ribosylamine => ADP + N1-(5-Phospho-D-ribosyl)glycinamide + H+ + phosphate | cytosol | 6.3.4.13 | CPHAMN1_RS02695 | -
phosphoribosylglycinamide formyltransferase, irreversible | 10-Formyltetrahydrofolate + N1-(5-Phospho-D-ribosyl)glycinamide => N2-Formyl-N1-(5-phospho-D-ribosyl)glycinamide + H+ + 5,6,7,8-Tetrahydrofolate | cytosol | 2.1.2.2 | CPHAMN1_RS09375 | -
Phosphoribosylformylglycinamidine Synthase | ATP + N2-Formyl-N1-(5-phospho-D-ribosyl)glycinamide + L-glutamine + H2O => ADP + 2-(Formamido)-N1-(5-phospho-D-ribosyl)acetamidine + L-glutamate + H+ + phosphate | cytosol | 6.3.5.3 | CPHAMN1_RS06305 and CPHAMN1_RS05010 and CPHAMN1_RS05015 | -
phosphoribosylaminoimidazole synthase | ATP + 2-(Formamido)-N1-(5-phospho-D-ribosyl)acetamidine => ADP + 5-amino-1-(5-phospho-D-ribosyl)imidazole + 2 H+ + phosphate | cytosol | 6.3.3.1 | CPHAMN1_RS12080 | -
Phosphoribosylaminoimidazole carboxylase | 5-amino-1-(5-phospho-D-ribosyl)imidazole + ATP + Bicarbonate => 5-amino-1-(5-phospho-D-ribosyl)imidazole-4-carboxylate + ADP + H+ + phosphate | cytosol | 4.1.1.21 | unknown gene and CPHAMN1_RS03285 | -
phosphoribosylaminoimidazolesuccinocarboxamide synthase | 5-amino-1-(5-phospho-D-ribosyl)imidazole-4-carboxylate + L-aspartate + ATP => (S)-2-[5-Amino-1-(5-phospho-D-ribosyl)imidazole-4-carboxamido]succinate + ADP + H+ + phosphate | cytosol | 6.3.2.6 | CPHAMN1_RS05505 | -
GAR transformylase-T | ATP + Formate + N1-(5-Phospho-D-ribosyl)glycinamide => ADP + N2-Formyl-N1-(5-phospho-D-ribosyl)glycinamide + H+ + phosphate | cytosol | 2.1.2.- | CPHAMN1_RS12650 | -

Genes: CPHAMN1_RS07545, CPHAMN1_RS09370, CPHAMN1_RS03285, CPHAMN1_RS09375, CPHAMN1_RS12650, CPHAMN1_RS09410, CPHAMN1_RS02695, CPHAMN1_RS12080, CPHAMN1_RS05505, CPHAMN1_RS06305, CPHAMN1_RS05010, CPHAMN1_RS05015